Carbohydrate-active enzymes of one genome, by CAZy family (locus or protein name [GenBank protein]).
Glycoside Hydrolases (GH) in 6 proteins; GlycosylTransferases (GT) in 10 proteins; Carbohydrate Esterases (CE) in 1 proteins; Carbohydrate-Binding Modules (CBM) in 5 proteins

GH77
  AB7_4961 (MalQ) [CED80500.1]
GH171
  CEVAC_10461 [CEF17399.1]
  AB7_10461 [CED80993.1]
GHnc
  AB7_7101 (fragment) [CED80691.1]
GT5
  AB7_8721 [CED80837.1]
GT19
  AB7_8441 [CED80811.1]
GT28
  AB7_9141 [CED80876.1]
GT30
  AB7_6521 (GseA) [CED80637.1]
  CEVAC_6521 (GseA) [CEF17043.1]
GT35
  AB7_5151 (GlgP) [CED80519.1]
GT119
  AB7_9151 [CED80877.1]
  CEVAC_9151 [CEF17283.1]
  AB7_9591 [CED80912.1]
  CEVAC_9591 [CEF17318.1]
CE11
  AB7_0991 (LpxC) [CED80150.1]
CBM48+GH13
  AB7_4431 [CED80452.1]
CBM50
  AB7_1611 [CED80209.1]
  AB7_10411 [CED80989.1]
CBM50+CBM50
  AB7_9171 [CED80878.1]
CBMnc+GH13
  AB7_2911 (GlgB) [CED80323.1]

Name of this entry: Chlamydia abortus AB7.